Gluconeogenesis in Sulfuritortus calidifontis J1A

Genome GCF_003967275.1 (Betaproteobacteria); 3 of 6 orthologous groups present.

- PpsA, Phosphoenolpyruvate synthase/pyruvate phosphate dikinase (COG0574; EC 2.7.9.1;EC 2.7.9.2): EL388_RS07485 (WP_126461798.1, 788 aa)
- Fbp, Fructose-1,6-bisphosphatase (COG0158; EC 3.1.3.11): EL388_RS00840 (WP_172599372.1, 343 aa)
- SuhB, Archaeal fructose-1,6-bisphosphatase (COG0483; EC 3.1.3.11): EL388_RS10480 (WP_126463261.1, 265 aa), EL388_RS12415 (WP_126463703.1, 263 aa)
Not found in this genome: PckA (COG1866), PckG (COG1274), FbpC (COG3855)
